MapMan bin: Protein modification > phosphorylation > TKL protein kinase superfamily > receptor-like protein kinase (RLCK-X)
Species: Allium sativum
Database: MapMan bin assignment (PLAZA 5.0)
Identifier: 18.4.1.40
Parent bin: Protein modification > phosphorylation > TKL protein kinase superfamily

Genes assigned to this bin (1):
- Asa0G02814
